Galactose metabolism in unclassified Oscillibacter (metagenomic species pangenome msp_1085)
Subsystem of Gut microbiome atlas model msp_1085, a genome-scale metabolic model of unclassified Oscillibacter (metagenomic species pangenome msp_1085). It holds 5 reactions.
The model file names no subsystems; reactions are grouped by the subsystem or pathway that their identifiers have in BiGG, VMH, KEGG or MetaCyc, so a group may be only a fragment of its pathway.

1. UDPglucose 4-epimerase (rxn00214), EC 5.1.3.2
   UDP-glucose <-> UDP-galactose  (cytosol)

2. UDPglucose:alpha-D-galactose-1-phosphate uridylyltransferase (rxn00701), EC 2.7.7.12
   UDP-glucose + D-Galactose 1-phosphate <-> UDP-galactose + Glucose-1-phosphate  (cytosol)

3. alpha-D-Glucoside glucohydrolase (rxn00575), EC 3.2.1.20, 3.2.1.26, 3.2.1.48
   H2O + Sucrose -> D-Glucose + D-Fructose  (cytosol)

4. ATP:D-galactose 1-phosphotransferase (rxn00808), EC 2.7.1.6
   ATP + Galactose -> ADP + D-Galactose 1-phosphate  (cytosol)

5. ATP:D-tagatose-6-phosphate 1-phosphotransferase (rxn02314), EC 2.7.1.11, 2.7.1.144, 2.7.1.145, 2.7.1.56
   ATP + D-Tagatose 6-phosphate -> ADP + D-Tagatose 1,6-biphosphate  (cytosol)